# Protein export - Amycolatopsis thermalba
KEGG pathway athm03060
Organism: Amycolatopsis thermalba (Prokaryotes > Bacteria > Actinomycetota > Amycolatopsis)
Genes are placed on KEGG's reference pathway by orthology. The organism may not use every step.
Only part of this genome's gene assignments is listed here.
Class: Genetic Information Processing > Folding, sorting and degradation

## Genes
  secA2 (L1857_08045): preprotein translocase subunit SecA [K03070; EC 7.4.2.8]
  secA (L1857_31890): preprotein translocase subunit SecA [K03070; EC 7.4.2.8]
  secD (L1857_17250): preprotein translocase subunit SecD [K03072]
  secE (L1857_05650): preprotein translocase subunit SecE [K03073]
  secF (L1857_17255): preprotein translocase subunit SecF [K03074]
  secG (L1857_23370): preprotein translocase subunit SecG [K03075]
  secY (L1857_05905): preprotein translocase subunit SecY [K03076]
  lepB (L1857_03130): signal peptidase I [K03100; EC 3.4.21.89]
  lepB (L1857_10825): signal peptidase I [K03100; EC 3.4.21.89]
  lepB (L1857_32505): signal peptidase I [K03100; EC 3.4.21.89]
  lspA (L1857_15510): signal peptidase II [K03101; EC 3.4.23.36]
  ffh (L1857_10770): signal recognition particle subunit SRP54 [K03106; EC 3.6.5.4]
  ftsY (L1857_10570): fused signal recognition particle receptor [K03110]
  tatA (L1857_20450): sec-independent protein translocase protein TatA [K03116]
  tatB (L1857_07420): sec-independent protein translocase protein TatB [K03117]
  tatC (L1857_20445): sec-independent protein translocase protein TatC [K03118]
  yajC (L1857_17245): preprotein translocase subunit YajC [K03210]
  yidC (L1857_02300): YidC/Oxa1 family membrane protein insertase [K03217]
